Organism: Beta vulgaris subsp. vulgaris
Source: MapMan bin assignment (MapMan store resource 534)

Fatty acid (130):
bv1_000890_psuy bv1_002310_dexr bv1_002520_txed bv1_005920_wtzi bv1_009400_oapf bv1_012280_odfs bv1_012740_mcix bv1_014250_ezhk bv1_017210_dxix bv1_018360_zwgx bv1_020210_ouxx bv1_022680_kism bv2_023640_yzom bv2_023650_hynn bv2_024650_phsq bv2_026750_rqeg bv2_032690_wugf bv2_036090_pqhf bv2_036990_paqu bv2_037800_hixu bv2_037850_xryf bv2_043300_jcsk bv2_044520_mgez bv2_044780_rzxx bv3_049020_tmwd
bv3_049530_usny bv3_051170_zqfa bv3_052850_xdiq bv3_053760_pgry bv3_053810_xzmt bv3_054240_rhtj bv3_056820_xxmq bv3_058660_zeuj bv3_058690_phca bv3_059870_dcoh bv3_060280_umsq bv3_062110_yrpi bv3_065110_mafz bv3_065570_kpwr bv3_067190_wskz bv3_067410_pxzt bv3_068440_nthw bv4_070960_ziqp bv4_071650_nzfr bv4_071690_gjzi bv4_074670_pwzg bv4_074860_caaa bv4_075910_qnxk bv4_081450_rxey bv4_082920_fige
bv4_087880_iiru bv4_087910_foda bv4_088410_hogm bv4_089070_qtra bv5_097880_ctqc bv5_102830_dqji bv5_106250_gkpo bv5_110660_jxri bv5_110690_ahkc bv5_113270_epih bv5_120180_meha bv5_121270_nqmq bv5_125280_gkqj bv5_126440_pjpn bv6_129810_toif bv6_133690_drys bv6_135430_jkic bv6_136260_wrxd bv6_137210_joyw bv6_137920_ergn bv6_141470_hedx bv6_141900_cphd bv6_142150_xafo bv6_146340_scej bv6_146770_zegq
bv6_146850_gsti bv6_147510_ttap bv6_147520_hpum bv6_148560_jggh bv6_150140_omea bv6_151490_hazn bv6_152330_nzyr bv6_153680_xpep bv7_156800_eoxo bv7_156910_iydz bv7_157710_eowm bv7_159300_dtth bv7_167140_uxow bv7_167560_ymgq bv7_171690_cokm bv7_174550_ghkf bv7_174730_utft bv7_175090_shrq bv7_175400_djgy bv7_178220_dkoc bv7_179730_pddx bv8_184370_qkht bv8_184400_tuix bv8_185220_npsn bv8_185570_kytj
bv8_188330_dgxr bv8_188840_mkmm bv8_190580_thuy bv8_191840_mqrg bv8_195320_kxjp bv8_195640_njig bv8_196760_wheg bv8_197290_sfck bv8_201350_peqx bv9_204520_jxjs bv9_208000_fcya bv9_209270_chaa bv9_211740_ysmc bv9_214940_guzp bv9_217390_nzak bv9_219520_hqqh bv9_219530_ntow bv9_219900_mswk bv9_221350_zimi bv9_224840_zmjw bv9_225380_knat bv_002340_ijoe bv_003100_ecdj bv_003520_qcgx bv_004020_oxcs
bv_006810_wehk bv_007860_otox bv_008210_nptc bv_008350_uuss bv_029130_tknk

Glycerolipid (131):
bv9_223740_okne, bv2_030360_zfgd, bv_002650_kgiw, bv8_200410_usng, bv_002140_gwip, bv9_220180_mpwf, bv2_042040_opnx, bv7_172340_kzsr, bv1_017660_yqsr, bv_007170_rhtn, bv1_016800_akpr, bv7_165520_tntr, bv_008090_zzsu, bv8_182250_amkx, bv9_219660_axxa, bv4_089220_noag, bv5_104800_mxky, bv8_194710_kpip, bv6_132290_otsn, bv6_139560_cpeu, bv1_012960_xgtj, bv4_080520_asfa, bv3_056610_hghs, bv6_129190_jqgo, bv_032890_nukq,
bv4_072310_kdoe, bv9_217890_uggp, bv5_104530_wqrr, bv5_122190_ahhn, bv2_034280_xkek, bv7_168920_tdft, bv8_181850_ghzj, bv8_198160_ypsg, bv8_190590_hnzn, bv9_219500_ygtq, bv9_206710_cpyz, bv5_101220_gwan, bv8_198590_wkuz, bv5_097790_hgmw, bv1_004500_ieec, bv2_046020_upka, bv9_205920_axss, bv1_012730_kmju, bv5_101380_ansk, bv3_061220_hnke, bv4_076180_uhwr, bv_004730_eymh, bv6_134320_xjns, bv3_070210_hcwg, bv2_025190_fddj,
bv1_001810_sads, bv9_219450_uuik, bv3_056070_puag, bv8_181860_sfmf, bv1_011320_dejg, bv6_143240_diry, bv1_004940_wtws, bv2_046090_mkhf, bv1_019820_xgpx, bv2_042060_ccft, bv6_142310_eipr, bv9_204320_ynde, bv3_049580_fskf, bv1_016810_miow, bv9_209990_jkfx, bv4_073710_zzht, bv9_223030_hcjt, bv7_167730_idtj, bv9_209980_frok, bv5_106830_tcqr, bv4_089130_owrs, bv_003170_ugrw, bv1_012240_pixh, bv8_200380_jzyx, bv4_074150_zujz,
bv_029060_ycfc, bv9_212830_spcy, bv6_152640_uuoh, bv5_115950_xfzs, bv7_164840_qwna, bv3_062380_kzhj, bv8_194400_ozpy, bv3_061940_duua, bv3_067000_soho, bv9_209120_aitd, bv2_035170_njdp, bv8_184180_kkck, bv3_066480_ohoh, bv8_186520_kqec, bv7_176470_whki, bv9_211320_fwjf, bv2_038300_ztiu, bv9_211300_hjzj, bv5_105000_oakd, bv4_073040_eqpu, bv4_078480_dtwj, bv8_184100_yxkh, bv6_139610_srwf, bv6_135580_zzid, bv5_121540_pprh,
bv2_026770_gpqn, bv4_096570_mwyk, bv7_165300_kroy, bv6_131910_mnmp, bv8_198900_magw, bv8_197840_jqfo, bv6_132250_whfy, bv2_038910_zrkr, bv_031560_trkg, bv5_113570_zeho, bv1_011180_hdnk, bv5_107070_eocx, bv8_198120_tgme, bv5_113810_fdmf, bv5_117780_pxyd, bv3_056060_yknm, bv6_143230_kszc, bv4_095860_szmt, bv7_179770_znwf, bv6_134340_rerj, bv4_072510_ytta, bv7_170180_fidn, bv5_111890_duxs, bv1_003310_oefn, bv5_120350_unnm,
bv9_211330_quws, bv_004150_gaag, bv8_199240_fhya, bv8_199540_tmgz, bv1_019880_widh, bv5_124530_omku

Galactolipid and sulfolipid biosynthesis (11):
bv1_005770_wski, bv1_022670_uijs, bv2_034600_ggen, bv2_044370_dixj, bv2_045760_wmnk, bv3_054790_hmso, bv5_098440_eddf, bv5_111830_kcms, bv5_112050_ssdj, bv7_162520_mfxz, bv8_193150_stck

Sphingolipid (39):
bv1_002700_whci, bv1_003860_rchm, bv1_004120_ydqo, bv1_010870_wuqu, bv1_010890_ruug, bv1_016420_upus, bv2_024070_qrxp, bv2_032470_qniy, bv2_034610_isod, bv2_044000_tjhc, bv3_048780_nasd, bv3_050420_ujur, bv3_065780_mnyg, bv3_067380_dshn, bv3_067980_akpg, bv3_068630_cnax, bv4_083510_ssgi, bv4_093760_qhwn, bv5_103630_njnn, bv5_113080_emnt, bv5_113320_nhzj, bv6_140370_wrkz, bv6_142140_icux, bv6_145220_fdfu, bv6_150440_jseh,
bv6_154080_oyfp, bv7_165240_yrno, bv7_165500_sxty, bv7_172910_myap, bv8_183450_ycpw, bv8_184650_dqjr, bv8_187670_auze, bv8_188450_dxrm, bv8_197530_spet, bv8_199810_whzi, bv8_201320_uhez, bv9_206270_fnhk, bv9_211350_emrt, bv_004550_dzif

Phytosterol (39):
bv1_011650_hxfa, bv1_011710_cchg, bv1_017310_hdne, bv1_021760_nnue, bv2_024410_fmde, bv2_027040_efwp, bv2_029170_pxtq, bv3_050450_rjyg, bv3_050460_zzqy, bv3_056300_uzos, bv3_056330_aduh, bv3_057760_cjio, bv3_070570_dtkw, bv4_077170_ragr, bv4_077790_oysy, bv4_077810_itoh, bv4_080750_iimy, bv4_089580_mpwj, bv4_089590_mrie, bv4_089600_fqmu, bv4_093500_fdde, bv5_101910_wceo, bv5_114710_jxpo, bv7_160330_rdai, bv7_165480_prjg,
bv7_167190_znxq, bv7_173210_cfoj, bv8_185100_zwho, bv8_193480_cfhc, bv8_193490_muhf, bv8_193500_exqs, bv8_193510_ekpr, bv8_193520_xmno, bv8_193590_rnqi, bv9_202320_aiyj, bv9_203340_spea, bv9_220310_yupi, bv_001630_hojy, bv_009060_mkmy

Biosynthesis (6):
bv8_189900_zadk, bv2_038710_frfa, bv_000710_xosx, bv7_160630_wyjw, bv9_204440_pjsh, bv8_187210_fzkc

Trafficking (25):
bv1_015430_kohe, bv1_020360_auuk, bv2_037350_jdqi, bv2_047710_fecm, bv3_050090_fieu, bv3_051560_kxif, bv3_070230_reqs, bv4_075120_xptm, bv4_081270_szmh, bv4_084360_ewnm, bv4_084660_swcq, bv5_108060_gjzo, bv5_111740_owsj, bv5_127060_wgsx, bv6_140880_gatu, bv6_155060_kjgn, bv7_156850_ehfm, bv7_170370_dnzr, bv7_173710_kqis, bv9_206090_rnuz, bv9_216060_idgh, bv_003610_xqqu, bv_004220_eoei, bv_013210_ohae, bv_027530_raik

Droplet-associated activities (23):
bv5_126030_saqg, bv8_188400_otup, bv3_055320_pmeo, bv2_032920_more, bv2_036560_hgny, bv5_117750_ncem, bv3_065020_ypfo, bv9_223960_sscr, bv2_047030_yrqd, bv1_012500_wrja, bv5_124740_pxph, bv3_048320_pcep, bv4_075280_jgnp, bv6_150840_zenp, bv5_126460_fsuf, bv5_126480_ogfk, bv8_191790_irtp, bv5_109480_rspd, bv4_084040_zssp, bv3_068090_nzrr, bv8_188380_rtpf, bv4_091150_ypka, bv2_024090_pghd

MapMan bin: Lipid metabolism
Identifier: 5
Child terms with annotated genes: Lipid metabolism > fatty acid metabolism (130); Lipid metabolism > glycerolipid metabolism (131); Lipid metabolism > galactolipid and sulfolipid biosynthesis (11); Lipid metabolism > sphingolipid metabolism (39); Lipid metabolism > phytosterol metabolism (39); Lipid metabolism > lipid-A biosynthesis (6); Lipid metabolism > lipid trafficking (25); Lipid metabolism > lipid droplet-associated activities (23)
